A KEGG organism pathway
Organism: Talpa occidentalis (Iberian mole) (Eukaryotes > Animals > Mammals > Eulipotyphla)
Projected from a reference pathway through KEGG orthologs, so not all of it need apply to this organism.

Reaction sequence 1:
Step 1: 3-Phospho-D-glycerate <=> 3-Phosphonooxypyruvate. 3-Phospho-D-glycerate + NAD+ <=> 3-Phosphonooxypyruvate + NADH + H+ (R01513, EC 1.1.1.95). Catalysed by D-3-phosphoglycerate dehydrogenase / 2-oxoglutarate reductase: PHGDH (119235553).
Step 2: 3-Phosphonooxypyruvate <=> O-Phospho-L-serine. O-Phospho-L-serine + 2-Oxoglutarate <=> 3-Phosphonooxypyruvate + L-Glutamate (R04173, EC 2.6.1.52). Catalysed by phosphoserine aminotransferase: PSAT1 (119231864), 119233288.
Step 3: O-Phospho-L-serine => L-Serine. O-Phospho-L-serine + H2O <=> L-Serine + Orthophosphate (R00582, EC 3.1.3.3). Catalysed by phosphoserine phosphatase: PSPH (119241459).

Reaction sequence 2:
Step 1: Choline => Betaine aldehyde. Choline + Acceptor <=> Betaine aldehyde + Reduced acceptor (R01025, EC 1.1.99.1). Catalysed by choline dehydrogenase: CHDH (119261393).
Step 2: Betaine aldehyde => Betaine. Betaine aldehyde + NAD+ + H2O <=> Betaine + NADH + 2 H+ (R02565, EC 1.2.1.8). Catalysed by aldehyde dehydrogenase family 7 member A1: ALDH7A1 (119243529). Alternatively: Betaine aldehyde + NADP+ + H2O <=> Betaine + NADPH + 2 H+ (R02566, EC 1.2.1.8). Catalysed by aldehyde dehydrogenase family 7 member A1: ALDH7A1.

Reaction sequence 3:
Step 1: Glycine + Lipoylprotein <=> [Protein]-S8-aminomethyldihydrolipoyllysine + CO2 (R03425, EC 1.4.4.2). Catalysed by glycine cleavage system P protein (glycine dehydrogenase): GLDC (119231682).
Step 2: [Protein]-S8-aminomethyldihydrolipoyllysine + Tetrahydrofolate <=> Dihydrolipoylprotein + 5,10-Methylenetetrahydrofolate + Ammonia (R04125, EC 2.1.2.10). Catalysed by glycine cleavage system T protein (aminomethyltransferase): AMT (119260168).
Step 3: Dihydrolipoylprotein => Lipoylprotein. Dihydrolipoylprotein + NAD+ <=> Lipoylprotein + NADH + H+ (R03815, EC 1.8.1.4). Catalysed by dihydrolipoyl dehydrogenase: DLD (119245545).
Step 4: From the substrate of step 2: Glycine + Tetrahydrofolate => Ammonia + 5,10-Methylenetetrahydrofolate. Glycine + Tetrahydrofolate + NAD+ <=> 5,10-Methylenetetrahydrofolate + Ammonia + CO2 + NADH + H+ (R01221, EC 1.4.1.27). Catalysed by glycine cleavage system P protein (glycine dehydrogenase): GLDC; dihydrolipoyl dehydrogenase: DLD; glycine cleavage system T protein (aminomethyltransferase): AMT; glycine cleavage system H protein: 119258115, 119256946, GCSH (119249115).

Reaction sequence 4:
Step 1: Betaine => N,N-Dimethylglycine. Betaine + L-Homocysteine <=> N,N-Dimethylglycine + L-Methionine (R02821, EC 2.1.1.5). Catalysed by betaine-homocysteine S-methyltransferase: BHMT (119260224).
Step 2: N,N-Dimethylglycine => Sarcosine. N,N-Dimethylglycine + Tetrahydrofolate + Electron-transferring flavoprotein <=> Sarcosine + 5,10-Methylenetetrahydrofolate + Reduced electron-transferring flavoprotein (R01565, EC 1.5.8.4). Catalysed by dimethylglycine dehydrogenase: DMGDH (119260223).
Step 3: Sarcosine => Glycine. Sarcosine + Tetrahydrofolate + Electron-transferring flavoprotein <=> Glycine + 5,10-Methylenetetrahydrofolate + Reduced electron-transferring flavoprotein (R00611, EC 1.5.8.3). Catalysed by sarcosine dehydrogenase: SARDH (119231222).

Reaction sequence 5:
Step 1: L-Serine + L-Homocysteine => L-Cystathionine. L-Serine + L-Homocysteine <=> L-Cystathionine + H2O (R01290, EC 4.2.1.22). Catalysed by cystathionine beta-synthase: CBS (119257168).
Step 2: L-Cystathionine <=> L-Cysteine. L-Cystathionine + H2O <=> L-Cysteine + Ammonia + 2-Oxobutanoate (R01001, EC 4.4.1.1). Catalysed by cystathionine gamma-lyase: CTH (119237015).

Reaction sequence 6:
Step 1: L-Arginine => Guanidinoacetate. L-Arginine + Glycine <=> L-Ornithine + Guanidinoacetate (R00565, EC 2.1.4.1). Catalysed by glycine amidinotransferase: GATM (119238581).
Step 2: Guanidinoacetate => Creatine. S-Adenosyl-L-methionine + Guanidinoacetate <=> S-Adenosyl-L-homocysteine + Creatine (R01883, EC 2.1.1.2). Catalysed by guanidinoacetate N-methyltransferase: GAMT (119240503).
Step 3: Creatine => Phosphocreatine. ATP + Creatine <=> ADP + Phosphocreatine (R01881, EC 2.7.3.2). Catalysed by creatine kinase: CKMT1A (119237916), CKB (119238364), CKMT2 (119260876); creatine kinase M-type: CKM (119249442).
Step 4: Phosphocreatine => Creatinine. Phosphocreatine <=> Creatinine + Orthophosphate (R07420). Non-enzymatic.

Further reactions:
* Sarcosine => Glycine. Sarcosine + H2O + Oxygen <=> Glycine + Formaldehyde + Hydrogen peroxide (R00610, EC 1.5.3.1). Catalysed by sarcosine oxidase / L-pipecolate oxidase: PIPOX (119230775).
* Glycine <=> L-Serine. 5,10-Methylenetetrahydrofolate + Glycine + H2O <=> Tetrahydrofolate + L-Serine (R00945, EC 2.1.2.1). Catalysed by glycine hydroxymethyltransferase: SHMT1 (119230447), SHMT2 (119248080).
* L-Serine => Pyruvate. L-Serine <=> Pyruvate + Ammonia (R00220, EC 4.3.1.17, 4.3.1.19). Catalysed by L-serine/L-threonine ammonia-lyase: SDSL (119245321), SDS (119245322).
* Glycine => Glyoxylate. Glycine + H2O + Oxygen <=> Glyoxylate + Ammonia + Hydrogen peroxide (R00366, EC 1.4.3.3). Catalysed by D-amino-acid oxidase: DAO (119244886).
* Glycine <=> Sarcosine. S-Adenosyl-L-methionine + Glycine <=> S-Adenosyl-L-homocysteine + Sarcosine (R00367, EC 2.1.1.20). Catalysed by glycine N-methyltransferase: GNMT (119252477).
* Glycine <=> L-2-Amino-3-oxobutanoic acid. Acetyl-CoA + Glycine <=> CoA + L-2-Amino-3-oxobutanoic acid (R00371, EC 2.3.1.29). Catalysed by glycine C-acetyltransferase: GCAT (119247282).
* Aminoacetone => Methylglyoxal. Aminoacetone + H2O + Oxygen <=> Methylglyoxal + Ammonia + Hydrogen peroxide (R02529, EC 1.4.3.21, 1.4.3.4). Catalysed by monoamine oxidase: MAOB (119246212), 119246213; primary-amine oxidase: AOC3 (119230417), AOC2 (119230418).
* Glycine <=> Glyoxylate. Glycine + 2-Oxoglutarate <=> Glyoxylate + L-Glutamate (R00372, EC 2.6.1.44). Catalysed by alanine-glyoxylate transaminase / (R)-3-amino-2-methylpropionate-pyruvate transaminase: AGXT2 (119261123); alanine-glyoxylate transaminase / serine-glyoxylate transaminase / serine-pyruvate transaminase: AGXT (119254906).
* Glycine => 5-Aminolevulinate. Succinyl-CoA + Glycine <=> 5-Aminolevulinate + CoA + CO2 (R00830, EC 2.3.1.37). Catalysed by 5-aminolevulinate synthase: ALAS1 (119260994), ALAS2 (119246699).
* L-Threonine => 2-Oxobutanoate. L-Threonine <=> 2-Oxobutanoate + Ammonia (R00996, EC 4.3.1.19). Catalysed by L-serine/L-threonine ammonia-lyase: SDSL, SDS.
* L-Threonine => L-2-Amino-3-oxobutanoic acid. L-Threonine + NAD+ <=> L-2-Amino-3-oxobutanoic acid + NADH + H+ (R01465, EC 1.1.1.103). Catalysed by threonine 3-dehydrogenase: 119257025.
* L-Serine <=> Hydroxypyruvate. L-Serine + Pyruvate <=> Hydroxypyruvate + L-Alanine (R00585, EC 2.6.1.51). Catalysed by alanine-glyoxylate transaminase / serine-glyoxylate transaminase / serine-pyruvate transaminase: AGXT.
* L-Serine <=> Glycine. L-Serine + Glyoxylate <=> Hydroxypyruvate + Glycine (R00588, EC 2.6.1.45). Catalysed by alanine-glyoxylate transaminase / serine-glyoxylate transaminase / serine-pyruvate transaminase: AGXT.
* L-Serine <=> D-Serine (R00589, EC 5.1.1.18). Catalysed by serine racemase: SRR (119230655).
* L-Serine => L-Cysteine. L-Serine + Hydrogen sulfide <=> L-Cysteine + H2O (R00891, EC 4.2.1.22). Catalysed by cystathionine beta-synthase: CBS.
* D-Glycerate <=> Hydroxypyruvate. D-Glycerate + NAD+ <=> Hydroxypyruvate + NADH + H+ (R01388, EC 1.1.1.81). Catalysed by glyoxylate/hydroxypyruvate reductase: GRHPR (119232907).
* D-Glycerate <=> Hydroxypyruvate. D-Glycerate + NADP+ <=> Hydroxypyruvate + NADPH + H+ (R01392, EC 1.1.1.79, 1.1.1.81). Catalysed by glyoxylate/hydroxypyruvate reductase: GRHPR.
* D-Glycerate => 2-Phospho-D-glycerate. D-Glycerate + ATP <=> 2-Phospho-D-glycerate + ADP (R08572, EC 2.7.1.165). Catalysed by glycerate 2-kinase: 119260123, 119256604.
* 2-Phospho-D-glycerate <=> 3-Phospho-D-glycerate (R01518, EC 5.4.2.11). Catalysed by 2,3-bisphosphoglycerate-dependent phosphoglycerate mutase: PGAM1 (119233881), PGAM2 (119241559); bisphosphoglycerate/phosphoglycerate mutase: BPGM (119247218).

Compounds on the reference map, across all species:
CO2; Ammonia; Pyruvate; Glycine; Glyoxylate; L-Aspartate; L-Serine; L-Tryptophan; L-Cysteine; Tetrahydrofolate; 2-Oxobutanoate; Choline; 5,10-Methylenetetrahydrofolate; Hydroxypyruvate; L-Threonine; 3-Phospho-D-glycerate; Sarcosine; D-Glycerate; L-Homoserine; Creatine; 5-Aminolevulinate; L-Aspartate 4-semialdehyde; Methylglyoxal; Betaine aldehyde; Guanidinoacetate; 2-Phospho-D-glycerate; Betaine; D-Serine; 1,3-Diaminopropane; O-Phospho-L-serine; N,N-Dimethylglycine; O-Phospho-L-homoserine; [Protein]-S8-aminomethyldihydrolipoyllysine; Aminoacetone; Lipoylprotein; L-Cystathionine; Phosphatidylserine; Dihydrolipoylprotein; 4-Phospho-L-aspartate; (R)-1-Aminopropan-2-ol; 3-Phosphonooxypyruvate; L-2,4-Diaminobutanoate; L-2-Amino-3-oxobutanoic acid; L-Allothreonine; Ectoine; N(gamma)-Acetyldiaminobutyrate; 5-Hydroxyectoine; N(alpha)-Acetyl-L-2,4-diaminobutyrate

Name of this pathway: Glycine, serine and threonine metabolism - Talpa occidentalis (Iberian mole)
KEGG pathway tod00260
Class: Metabolism > Amino acid metabolism

Serine is derived from 3-phospho-D-glycerate, an intermediate of glycolysis, and glycine is derived from serine. Threonine is an essential amino acid, which animals cannot synthesize. In bacteria and plants, threonine is derived from aspartate.

Modules complete in this genome:
* Serine biosynthesis, glycerate-3P => serine (M00020)
* Cysteine biosynthesis, homocysteine + serine => cysteine (M00338)
* Creatine pathway (M00047)
* Betaine biosynthesis, choline => betaine (M00555)
* Glycine cleavage system (M00621)
* Betaine metabolism, animals, betaine => glycine (M00974)

Related pathways:
* Glycolysis / Gluconeogenesis; Citrate cycle (TCA cycle); Purine metabolism; Alanine, aspartate and glutamate metabolism; Cysteine and methionine metabolism; Valine, leucine and isoleucine biosynthesis; Arginine and proline metabolism; D-Amino acid metabolism; Glycerophospholipid metabolism; Sphingolipid metabolism; Pyruvate metabolism; Glyoxylate and dicarboxylate metabolism; Propanoate metabolism; Porphyrin metabolism; Sulfur metabolism
